# Carbohydrate metabolism > nucleotide sugar biosynthesis > UDP-N-acetylglucosamine biosynthesis > de novo biosynthesis > glucosamine 6-phosphate N-acetyltransferase

Organism: Acer truncatum
Source: MapMan bin assignment (PLAZA 5.0)

Genes assigned to this bin (1):
- Atru.chr8.1538

Identifier: 3.13.9.1.2
Parent bin: Carbohydrate metabolism > nucleotide sugar biosynthesis > UDP-N-acetylglucosamine biosynthesis > de novo biosynthesis
